Pathway: Cysteine and methionine metabolism - Martelella endophytica
KEGG pathway mey00270
Organism: Martelella endophytica (Prokaryotes > Bacteria > Alphaproteobacteria > Martelella)
Derived from the reference map by orthology, which does not show that the pathway is active here.
Class: Metabolism > Amino acid metabolism

Cysteine biosynthesis, serine => cysteine (module M00021, complete in this genome):
(1) L-Serine <=> O-Acetyl-L-serine. L-Serine + Acetyl-CoA <=> O-Acetyl-L-serine + CoA (R00586, EC 2.3.1.30). Catalysed by serine O-acetyltransferase: TM49_13175.
(2) O-Acetyl-L-serine + Hydrogen sulfide => L-Cysteine. O-Acetyl-L-serine + Hydrogen sulfide <=> L-Cysteine + Acetate (R00897, EC 2.5.1.47). Catalysed by cysteine synthase: TM49_08815, TM49_15240.

Methionine biosynthesis, aspartate => homoserine => methionine (module M00017, partly present):
(1) L-Aspartate => 4-Phospho-L-aspartate. ATP + L-Aspartate <=> ADP + 4-Phospho-L-aspartate (R00480, EC 2.7.2.4). Catalysed by aspartate kinase: TM49_02380.
(2) 4-Phospho-L-aspartate => L-Aspartate 4-semialdehyde. L-Aspartate 4-semialdehyde + Orthophosphate + NADP+ <=> 4-Phospho-L-aspartate + NADPH + H+ (R02291, EC 1.2.1.11). Catalysed by aspartate-semialdehyde dehydrogenase: TM49_21025.
(3) L-Aspartate 4-semialdehyde <=> L-Homoserine. L-Homoserine + NAD+ <=> L-Aspartate 4-semialdehyde + NADH + H+ (R01773, EC 1.1.1.3). Catalysed by homoserine dehydrogenase: TM49_17655. Alternatively: L-Homoserine + NADP+ <=> L-Aspartate 4-semialdehyde + NADPH + H+ (R01775, EC 1.1.1.3). Catalysed by homoserine dehydrogenase: TM49_17655.
(4) L-Homoserine <=> O-Succinyl-L-homoserine. Succinyl-CoA + L-Homoserine <=> CoA + O-Succinyl-L-homoserine (R01777, EC 2.3.1.46). Catalysed by homoserine O-succinyltransferase/O-acetyltransferase: TM49_20610.
(5) O-Succinyl-L-homoserine => L-Cystathionine. Reaction R03260. No gene is listed for this step.
(6) From the product of step 3: L-Homoserine => O-Phospho-L-homoserine. Reaction R01771. No gene is listed for this step.
(7) O-Phospho-L-homoserine => L-Cystathionine. Reaction R13363. No gene is listed for this step.
(8) L-Cystathionine => L-Homocysteine. L-Cystathionine + H2O <=> L-Homocysteine + Ammonia + Pyruvate (R01286, EC 4.4.1.13). Catalysed by cysteine-S-conjugate beta-lyase: TM49_04345, TM49_13150.
(9) L-Homocysteine => L-Methionine. 5-Methyltetrahydrofolate + L-Homocysteine <=> Tetrahydrofolate + L-Methionine (R00946, EC 2.1.1.13). Catalysed by 5-methyltetrahydrofolate--homocysteine methyltransferase: TM49_14755. Alternatively: 5-Methyltetrahydropteroyltri-L-glutamate + L-Homocysteine <=> Tetrahydropteroyltri-L-glutamate + L-Methionine (R04405, EC 2.1.1.14). Catalysed by 5-methyltetrahydropteroyltriglutamate--homocysteine methyltransferase: TM49_06675.

Methionine degradation (module M00035, partly present):
(1) L-Methionine => S-Adenosyl-L-methionine. Orthophosphate + Diphosphate + S-Adenosyl-L-methionine <=> ATP + L-Methionine + H2O (R00177, EC 2.5.1.6). Catalysed by S-adenosylmethionine synthetase: TM49_19485.
(2) S-Adenosyl-L-methionine => S-Adenosyl-L-homocysteine. Reaction R04858. No gene is listed for this step.
(3) S-Adenosyl-L-homocysteine => L-Homocysteine. S-Adenosyl-L-homocysteine + H2O <=> Adenosine + L-Homocysteine (R00192, EC 3.13.2.1). Catalysed by adenosylhomocysteinase: TM49_05400, TM49_06185.
(4) L-Serine + L-Homocysteine => L-Cystathionine. Reaction R01290. No gene is listed for this step.

Further reactions:
* 5'-Methylthioadenosine => 5-Methylthio-D-ribose. 5'-Methylthioadenosine + H2O <=> Adenine + 5-Methylthio-D-ribose (R01401, EC 3.2.2.9). Catalysed by adenosylhomocysteine nucleosidase: TM49_08725.
* 5'-Methylthioadenosine => S-Methyl-5-thio-D-ribose 1-phosphate. 5'-Methylthioadenosine + Orthophosphate <=> Adenine + S-Methyl-5-thio-D-ribose 1-phosphate (R01402, EC 2.4.2.28). Catalysed by purine-nucleoside/S-methyl-5'-thioadenosine phosphorylase / adenosine deaminase: TM49_10455.
* S-Adenosyl-L-homocysteine => S-Ribosyl-L-homocysteine. S-Adenosyl-L-homocysteine + H2O <=> S-Ribosyl-L-homocysteine + Adenine (R00194, EC 3.2.2.9). Catalysed by adenosylhomocysteine nucleosidase: TM49_08725.
* Methanethiol => L-Methionine. O-Acetyl-L-homoserine + Methanethiol <=> L-Methionine + Acetate (R00651, EC 2.5.1.49). Catalysed by O-acetylhomoserine (thiol)-lyase: TM49_14835.
* L-Homoserine => O-Acetyl-L-homoserine. Acetyl-CoA + L-Homoserine <=> CoA + O-Acetyl-L-homoserine (R01776, EC 2.3.1.31). Catalysed by homoserine O-succinyltransferase/O-acetyltransferase: TM49_20610.
* O-Acetyl-L-homoserine => L-Homocysteine. O-Acetyl-L-homoserine + Hydrogen sulfide <=> L-Homocysteine + Acetate (R01287, EC 2.5.1.49). Catalysed by O-acetylhomoserine (thiol)-lyase: TM49_14835.
* O-Acetyl-L-homoserine => L-Homocysteine. O-Acetyl-L-homoserine + Thiosulfate + Thioredoxin + H+ <=> L-Homocysteine + Sulfite + Thioredoxin disulfide + Acetate (R02026). Catalysed by O-acetylhomoserine (thiol)-lyase: TM49_14835.
* 2-Oxobutanoate <=> (S)-2-Aminobutanoate. (S)-2-Aminobutanoate + 2-Oxoglutarate <=> 2-Oxobutanoate + L-Glutamate (R10991, EC 2.6.1.42). Catalysed by branched-chain amino acid aminotransferase: TM49_20265.
* (S)-2-Aminobutanoate => gamma-L-Glutamyl-L-2-aminobutyrate. ATP + L-Glutamate + (S)-2-Aminobutanoate <=> ADP + Orthophosphate + gamma-L-Glutamyl-L-2-aminobutyrate (R10993, EC 6.3.2.2). Catalysed by glutamate---cysteine ligase: TM49_11395.
* O-Succinyl-L-homoserine => L-Homocysteine. O-Succinyl-L-homoserine + Hydrogen sulfide <=> L-Homocysteine + Succinate (R01288, EC 2.5.1.-). Catalysed by O-succinylhomoserine sulfhydrylase: TM49_12530.
* L-Cysteine <=> Pyruvate. L-Cysteine + H2O <=> Hydrogen sulfide + Pyruvate + Ammonia (R00782, EC 4.4.1.13). Catalysed by cysteine-S-conjugate beta-lyase: TM49_04345, TM49_13150.
* 3-Sulfino-L-alanine => 3-Sulfinylpyruvate. 3-Sulfino-L-alanine + 2-Oxoglutarate <=> 3-Sulfinylpyruvate + L-Glutamate (R02619, EC 2.6.1.1). Catalysed by aspartate aminotransferase: TM49_10540.
* Mercaptopyruvate => 3-Mercaptolactate. 3-Mercaptolactate + NAD+ <=> Mercaptopyruvate + NADH + H+ (R03104, EC 1.1.1.27). Catalysed by L-lactate dehydrogenase: TM49_00070.
* Mercaptopyruvate => Pyruvate. Mercaptopyruvate + Thioredoxin <=> Hydrogen sulfide + Pyruvate + Thioredoxin disulfide (R03105, EC 2.8.1.2). Catalysed by thiosulfate/3-mercaptopyruvate sulfurtransferase: sseA (TM49_15230).
* L-Cysteine <=> Mercaptopyruvate. L-Cysteine + 2-Oxoglutarate <=> Mercaptopyruvate + Glutamate (R00896, EC 2.6.1.1). Catalysed by aspartate aminotransferase: TM49_10540.
* L-Cysteate <=> 3-Sulfopyruvate. L-Cysteate + 2-Oxoglutarate <=> 3-Sulfopyruvate + L-Glutamate (R02433, EC 2.6.1.1). Catalysed by aspartate aminotransferase: TM49_10540.
* L-Cystine => Thiocysteine. L-Cystine + H2O <=> Pyruvate + Ammonia + Thiocysteine (R02408, EC 4.4.1.13). Catalysed by cysteine-S-conjugate beta-lyase: TM49_04345, TM49_13150.
* L-Serine => Dehydroalanine. L-Serine <=> Dehydroalanine + H2O (R00590, EC 4.3.1.17). Catalysed by L-serine dehydratase: TM49_18355.
* O-Phospho-L-serine <=> 3-Phosphonooxypyruvate. O-Phospho-L-serine + 2-Oxoglutarate <=> 3-Phosphonooxypyruvate + L-Glutamate (R04173, EC 2.6.1.52). Catalysed by phosphoserine aminotransferase: TM49_18475.
* 3-Phosphonooxypyruvate <=> 3-Phospho-D-glycerate. 3-Phospho-D-glycerate + NAD+ <=> 3-Phosphonooxypyruvate + NADH + H+ (R01513, EC 1.1.1.95). Catalysed by D-3-phosphoglycerate dehydrogenase / 2-oxoglutarate reductase: TM49_18470.
* O-Phospho-L-serine => L-Cysteine. O-Phospho-L-serine + Hydrogen sulfide <=> L-Cysteine + Orthophosphate (R07274, EC 2.5.1.47). Catalysed by cysteine synthase: TM49_08815, TM49_15240.
* (2R)-3-Sulfolactate <=> 3-Sulfopyruvate. (2R)-3-Sulfolactate + NAD+ <=> 3-Sulfopyruvate + NADH + H+ (R07136, EC 1.1.1.37). Catalysed by malate dehydrogenase: TM49_11030.
* (2R)-3-Sulfolactate <=> 3-Sulfopyruvate. (2R)-3-Sulfolactate + NADP+ <=> 3-Sulfopyruvate + NADPH + H+ (R07137, EC 1.1.1.338). Catalysed by (2R)-3-sulfolactate dehydrogenase (NADP+): TM49_04085.

Modules complete in this genome:
* Cysteine biosynthesis, serine => cysteine (M00021)
